CMP-3-deoxy-D-manno-octulosonate biosynthesis in Alteromonas confluentis

Class: Nucleotide-sugar biosynthesis. Proteins placed by automatic annotation (unreviewed entries).

Sub-pathway: CMP-3-deoxy-D-manno-octulosonate from 3-deoxy-D-manno-octulosonate and CTP
Step 1 of 1: 3-deoxy-manno-octulosonate cytidylyltransferase (EC 2.7.7.38). Genes: kdsB (BFC18_06265, A0A1E7ZE16)
  3-deoxy-alpha-D-manno-oct-2-ulosonate + CTP = CMP-3-deoxy-beta-D-manno-octulosonate + diphosphate [RHEA:23448]
